Organism: Rattus norvegicus (translated from human by orthology)
Evidence: text mining, prediction, high-throughput screens or automatic expansion of pathway diagrams; not curated as such by hand

Text-mined or predicted regulation:
- Transcription factors without a cited paper, each regulates transcription of [this gene product]: A0A8I5ZMQ8, Egr1, Esr1, Ets1, Fos, Foxa1, Hnf4a, Tfap2c [PAZAR, DoRothEA confidence D]

Target: Gdf10
Identifier: P55108
Protein name: Growth/differentiation factor 10